L-histidine biosynthesis in Bifidobacterium psychraerophilum

Class: Amino-acid biosynthesis. Proteins placed by automatic annotation (unreviewed entries).

Sub-pathway: L-histidine from 5-phospho-alpha-D-ribose 1-diphosphate
Step 1 of 9: ATP phosphoribosyltransferase (EC 2.4.2.17). Genes: hisG (BPSY_1539, A0A087CCY4)
  1-(5-phospho-beta-D-ribosyl)-ATP + diphosphate = 5-phospho-alpha-D-ribose 1-diphosphate + ATP [RHEA:18473]
Step 2 of 9: phosphoribosyl-ATP diphosphatase (EC 3.6.1.31). Genes: hisE (BPSY_1538, A0A087CCY3)
  1-(5-phospho-beta-D-ribosyl)-ATP + H2O = 1-(5-phospho-beta-D-ribosyl)-5'-AMP + diphosphate + H(+) [RHEA:22828]
Step 3 of 9: phosphoribosyl-AMP cyclohydrolase (EC 3.5.4.19); phosphoribosyl-ATP diphosphatase (EC 3.6.1.31). Genes: hisI (BPSY_1532, A0A087CCX7)
  1-(5-phospho-beta-D-ribosyl)-5'-AMP + H2O = 1-(5-phospho-beta-D-ribosyl)-5-[(5-phospho-beta-D-ribosylamino)methylideneamino]imidazole-4-carboxamide [RHEA:20049]
  1-(5-phospho-beta-D-ribosyl)-ATP + H2O = 1-(5-phospho-beta-D-ribosyl)-5'-AMP + diphosphate + H(+) [RHEA:22828]
Step 4 of 9: 1-(5-phosphoribosyl)-5-[(5-phosphoribosylamino)methylideneamino]imidazole-4-carboxamide isomerase (EC 5.3.1.16). Genes: hisA (BPSY_1960, A0A087CE51)
  1-(5-phospho-beta-D-ribosyl)-5-[(5-phospho-beta-D-ribosylamino)methylideneamino]imidazole-4-carboxamide = 5-[(5-phospho-1-deoxy-D-ribulos-1-ylimino)methylamino]-1-(5-phospho-beta-D-ribosyl)imidazole-4-carboxamide [RHEA:15469]
Step 5 of 9: imidazole glycerol-phosphate synthase (EC 4.3.2.10). Genes: hisF (BPSY_1531, A0A087CCX6)
  5-[(5-phospho-1-deoxy-D-ribulos-1-ylimino)methylamino]-1-(5-phospho-beta-D-ribosyl)imidazole-4-carboxamide + L-glutamine = D-erythro-1-(imidazol-4-yl)glycerol 3-phosphate + 5-amino-1-(5-phospho-beta-D-ribosyl)imidazole-4-carboxamide + L-glutamate + H(+) [RHEA:24793]
Step 5 of 9: imidazole glycerol-phosphate synthase (EC 4.3.2.10); glutaminase (EC 3.5.1.2). Genes: hisH (BPSY_1961, A0A087CE52)
  5-[(5-phospho-1-deoxy-D-ribulos-1-ylimino)methylamino]-1-(5-phospho-beta-D-ribosyl)imidazole-4-carboxamide + L-glutamine = D-erythro-1-(imidazol-4-yl)glycerol 3-phosphate + 5-amino-1-(5-phospho-beta-D-ribosyl)imidazole-4-carboxamide + L-glutamate + H(+) [RHEA:24793]
  L-glutamine + H2O = L-glutamate + NH4(+) [RHEA:15889]
Step 6 of 9: imidazoleglycerol-phosphate dehydratase (EC 4.2.1.19). Genes: hisB (BPSY_1963, A0A087CE54)
  D-erythro-1-(imidazol-4-yl)glycerol 3-phosphate = 3-(imidazol-4-yl)-2-oxopropyl phosphate + H2O [RHEA:11040]
Step 7 of 9: histidinol-phosphate transaminase (EC 2.6.1.9). Genes: hisC (BPSY_1964, A0A087CE55), hisC (BPSY_0991, A0A087CFU3)
  L-histidinol phosphate + 2-oxoglutarate = 3-(imidazol-4-yl)-2-oxopropyl phosphate + L-glutamate [RHEA:23744]
Step 8 of 9: histidinol-phosphatase (EC 3.1.3.15). Genes: BPSY_1686 (A0A087CDC8)
  L-histidinol phosphate + H2O = L-histidinol + phosphate [RHEA:14465]
Step 9 of 9: histidinol dehydrogenase (EC 1.1.1.23). Genes: hisD (BPSY_1965, A0A087CE56)
  L-histidinol + 2 NAD(+) + H2O = L-histidine + 2 NADH + 3 H(+) [RHEA:20641]
